TCA cycle in Blastochloris viridis ATCC 19567

Genome GCF_001402875.1 (Alphaproteobacteria); 11 of 16 orthologous groups present.

- GltA, Citrate synthase (COG0372; EC 2.3.3.16): BVIR_RS10225 (WP_055037573.1, 403 aa), BVIR_RS11765 (WP_055037836.1, 440 aa)
- AcnA, Aconitase A (COG1048; EC 4.2.1.3): BVIR_RS00030 (WP_055035893.1, 902 aa)
- Icd, Isocitrate dehydrogenase (COG0538; EC 1.1.1.42): BVIR_RS04970 (WP_055036699.1, 405 aa)
- LeuB, Isocitrate dehydrogenase (COG0473; EC 1.1.1.42): BVIR_RS16090 (WP_055038540.1, 370 aa)
- SucA, 2-oxoglutarate dehydrogenase complex, dehydrogenase (E1) component (COG0567; EC 1.2.4.2): BVIR_RS12860 (WP_055038023.1, 988 aa)
- SucD, Succinyl-CoA synthetase, alpha subunit (COG0074; EC 6.2.1.5): BVIR_RS12865 (WP_055038024.1, 294 aa)
- SucC, Succinyl-CoA synthetase, beta subunit (COG0045; EC 6.2.1.5): BVIR_RS12870 (WP_055038025.1, 399 aa)
- SdhA, Succinate dehydrogenase, flavoprotein subunit (COG1053; EC 1.3.5.1): BVIR_RS08525 (WP_055037299.1, 445 aa), BVIR_RS12905 (WP_055038030.1, 609 aa), BVIR_RS14405 (WP_055038275.1, 588 aa)
- SdhB/FrdB, Succinate dehydrogenase, Fe-S protein subunit (COG0479; EC 1.3.5.1): BVIR_RS12900 (WP_055038882.1, 259 aa), BVIR_RS14410 (WP_055038924.1, 248 aa)
- FumC, Fumarase hydratase, class II (COG0114; EC 4.2.1.2): BVIR_RS14165 (WP_055038235.1, 466 aa)
- Mdh, Malate dehydrogenase (COG0039; EC 1.1.1.37): BVIR_RS12875 (WP_055038026.1, 321 aa)
Not found in this genome: AcnB (COG1049), IcdM (COG2838), TtdA (COG1951), FumA (COG1838), AllD (COG2055)
